One subsystem of SRR22360834_bin.10 (ParkinsonLab/Chicken_microbiome), a genome-scale metabolic model of Candidatus Heritagella intestinalis: 3 reactions and 2 genes.

- L-Fucose <=> L-Fuculose in the cytosol. L-fucose aldose-ketose-isomerase (EC 5.3.1.25), encoded by k141_89383_2279_513.
- ATP + L-Fuculose => H+ + ADP + L-Fuculose1-phosphate in the cytosol. ATP:L-fuculose 1-phosphotransferase (EC 2.7.1.51), encoded by k141_38354_3801_2281.
- L-Fuculose1-phosphate <=> Glycerone-phosphate + L-Lactaldehyde in the cytosol. L-Fuculose-1-phosphate lactaldehyde-lyase (EC 4.1.2.17), no gene assigned.

Genes: k141_89383_2279_513, k141_38354_3801_2281

Subsystem: fucose degradation